Organism: Populus trichocarpa. PlantSEED functional roles with their genes and reactions; genes were assigned by protein similarity to curated Arabidopsis enzymes.

Glutamate-cysteine ligase (EC 6.3.2.2)
  genes: Potri.001G104500, Potri.003G126900
  ATP + L-Glutamate + L-Cysteine => ADP + Phosphate + H+ + gamma-Glutamylcysteine
Glutathione synthase (EC 6.3.2.3)
  genes: Potri.005G038100, Potri.013G026800
  ATP + Glycine + gamma-Glutamylcysteine => ADP + Phosphate + GSH + H+

PlantSEED subsystem: Glutathionine biosynthesis.
Class: Other